SCO2
Organism: Homo sapiens
Evidence: text mining, prediction, high-throughput screens or automatic expansion of pathway diagrams; not curated as such by hand
Identifier: O43819
Protein name: Cytochrome c oxidase assembly factor SCO2

Text-mined or predicted regulation:
Transcription factors without a cited paper, each regulates transcription of SCO2: E2F4 [ARACNe-GTEx, PAZAR, DoRothEA confidence D]; EGR1, POU2F2 [ENCODE-proximal]; HNF4A [PAZAR, DoRothEA confidence D]